DNA damage response > DNA repair polymerase activities > DNA polymerase (REV1)
Oryza brachyantha, MapMan bin assignment (PLAZA 5.0)

Identifier: 14.2.5
Parent bin: DNA damage response > DNA repair polymerase activities

Genes assigned to this bin (1):
- LOC102721459 (DNA repair protein REV1)
